Path2Models BMID000000141818: Naphthalene degradation
Organism: Acinetobacter sp. (strain JCM 1667 / KCTC 23045 / DR1)
6 reactions and 5 genes.
The model assigns no subsystems; reactions are grouped by the KEGG pathway of their KEGG reaction, so a group may be only a fragment of its pathway. Arrows are two-way because the pipeline did not curate directions.

1. salicylate,NADH:oxygen oxidoreductase (1-hydroxylating, decarboxylating) (MNXR7212_i), EC 1.14.13.1
   2 H(+) + NADH(2-) + salicylate + dioxygen <=> CO(2) + catechol + H2O + NAD(+)  (intracellular)
   Genes: salA or AOLE_RS09190

2. salicylate,NADH:oxygen oxidoreductase (1-hydroxylating,decarboxylating) (MNXR60320_i), EC 1.14.13.1
   H(+) + H(+) + NADH(2-) + dioxygen + 3-methylsalicylate <=> 3-methylcatechol + CO(2) + H2O + NAD(+)  (intracellular)
   Genes: salA or AOLE_RS09190

3. salicylate,NADH:oxygen oxidoreductase (1-hydroxylating,decarboxylating) (MNXR60325_i), EC 1.14.13.1
   H(+) + H(+) + NADH(2-) + dioxygen + 4-Hydroxymethylsalicylate <=> 4-Hydroxymethylcatechol + CO(2) + H2O + NAD(+)  (intracellular)
   Genes: salA or AOLE_RS09190

4. salicylate,NADH:oxygen oxidoreductase (1-hydroxylating,decarboxylating) (MNXR60327_i), EC 1.14.13.1
   2 H(+) + NADH(2-) + dioxygen + 4-methylsalicylate <=> CO(2) + H2O + NAD(+) + 4-methylcatechol  (intracellular)
   Genes: salA or AOLE_RS09190

5. 1-hydroxymethylnaphthalene:NAD+ oxidoreductase (MNXR16994_i), EC 1.1.1.1
   H(+) + NADH(2-) + 1-naphthaldehyde <=> (1-naphthyl)methanol + NAD(+)  (intracellular)
   Genes: AOLE_RS03750 or mdh or AOLE_RS09850

6. (2-naphthyl)methanol:NAD+ oxidoreductase (MNXR12173_i), EC 1.1.1.1, 1.1.1.90
   H(+) + NADH(2-) + 2-naphthaldehyde <=> (2-naphthyl)methanol + NAD(+)  (intracellular)
   Genes: AOLE_RS03750 or mdh or AOLE_RS09850

Genes: salA, AOLE_RS09190, AOLE_RS03750, mdh, AOLE_RS09850